GDP-L-fucose biosynthesis via de novo pathway in Hymenobacter rubripertinctus

Class: Nucleotide-sugar biosynthesis. Proteins placed by automatic annotation (unreviewed entries).

Sub-pathway: GDP-L-fucose from GDP-alpha-D-mannose
Step 2 of 2: GDP-L-fucose synthase (EC 1.1.1.271). Genes: fcl (D0T11_16410, A0A418QQY0)
  GDP-beta-L-fucose + NADP(+) = GDP-4-dehydro-alpha-D-rhamnose + NADPH + H(+) [RHEA:18885]
